Secondary metabolism > phenolics > flavonoid biosynthesis > polyketide/acetate pathway > acetyl-CoA carboxylase (ACC)
Trifolium pratense, MapMan bin assignment (PLAZA 5.0)

Identifier: 9.2.2.1.4
Parent bin: Secondary metabolism > phenolics > flavonoid biosynthesis > polyketide/acetate pathway

Genes assigned to this bin (1):
- TPR.G34613
